Organism: Lampropedia hyalina DSM 16112. Proteins placed by automatic annotation (unreviewed entries).

Sub-pathway: 4-methyl-5-(2-phosphoethyl)-thiazole from 5-(2-hydroxyethyl)-4-methylthiazole
Step 1 of 1: hydroxyethylthiazole kinase (EC 2.7.1.50). Genes: thiM (SAMN02745117_00587, A0A1M4V4B3)
  5-(2-hydroxyethyl)-4-methylthiazole + ATP = 4-methyl-5-(2-phosphooxyethyl)-thiazole + ADP + H(+) [RHEA:24212]

Sub-pathway: thiamine phosphate from 4-amino-2-methyl-5-diphosphomethylpyrimidine and 4-methyl-5-(2-phosphoethyl)-thiazole
Step 1 of 1: thiamine phosphate synthase (EC 2.5.1.3). Genes: thiE (SAMN02745117_00586, A0A1M4V463)
  4-methyl-5-(2-phosphooxyethyl)-thiazole + 4-amino-2-methyl-5-(diphosphooxymethyl)pyrimidine + H(+) = thiamine phosphate + diphosphate [RHEA:22328]
  2-[(2R,5Z)-2-carboxy-4-methylthiazol-5(2H)-ylidene]ethyl phosphate + 4-amino-2-methyl-5-(diphosphooxymethyl)pyrimidine + 2 H(+) = thiamine phosphate + CO2 + diphosphate [RHEA:47844]
  2-(2-carboxy-4-methylthiazol-5-yl)ethyl phosphate + 4-amino-2-methyl-5-(diphosphooxymethyl)pyrimidine + 2 H(+) = thiamine phosphate + CO2 + diphosphate [RHEA:47848]

Sub-pathway: thiamine diphosphate from thiamine phosphate
Step 1 of 1: thiamine-phosphate kinase (EC 2.7.4.16). Genes: thiL (SAMN02745117_02592, A0A1M5EGJ9)
  thiamine phosphate + ATP = thiamine diphosphate + ADP [RHEA:15913]

Not placed at a step:
Member: phosphomethylpyrimidine synthase (EC 4.1.99.17). Genes: thiC (SAMN02745117_00657, A0A1M4VCZ6)
  5-amino-1-(5-phospho-beta-D-ribosyl)imidazole + S-adenosyl-L-methionine = 4-amino-2-methyl-5-(phosphooxymethyl)pyrimidine + CO + 5'-deoxyadenosine + formate + L-methionine + 3 H(+) [RHEA:24840]
Other members. Genes: SAMN02745117_01552 (A0A1M4ZZ87)

Pathway: thiamine diphosphate biosynthesis (cofactor biosynthesis) in Lampropedia hyalina DSM 16112.
